Peroxisomal fatty acid beta-oxidation in Zygotorulaspora mrakii

Class: Lipid metabolism. Proteins placed by automatic annotation (unreviewed entries).

Member: acyl-CoA oxidase (EC 1.3.3.6). Genes: HG535_0B02440 (A0A7H9AXT8)
  a 2,3-saturated acyl-CoA + O2 = a (2E)-enoyl-CoA + H2O2 [RHEA:38959]
